Clusters of the STRING functional association network
Organism: Flavobacterium johnsoniae UW101
Each line gives the genes, then the name.

FJOH_RS07225, FJOH_RS07230, FJOH_RS26220, FJOH_RS07240, FJOH_RS07245, FJOH_RS07250 -> Mixed, incl. Methylglyoxal catabolic process, and Pyridine nucleotide-disulphide oxidoreductase
FJOH_RS04550, FJOH_RS04555, FJOH_RS04560, FJOH_RS04565, FJOH_RS04570, FJOH_RS04580, FJOH_RS04585, FJOH_RS04590, FJOH_RS13590, FJOH_RS13595, FJOH_RS13605, FJOH_RS13610, FJOH_RS13615, FJOH_RS13620, FJOH_RS23795 -> Mixed, incl. Cell killing, and Nucleoside recognition
FJOH_RS04550, FJOH_RS04555, FJOH_RS04560, FJOH_RS04565, FJOH_RS04570 -> Mixed, incl. Methylated-DNA-[protein]-cysteine S-methyltransferase, active site, and NAD(P)H-binding
FJOH_RS13590, FJOH_RS13595, FJOH_RS13605, FJOH_RS13610, FJOH_RS13615, FJOH_RS13620 -> Mixed, incl. Cell killing, and Serine aminopeptidase, S33
FJOH_RS02250, FJOH_RS02255, FJOH_RS02260, FJOH_RS02265, FJOH_RS02270, FJOH_RS26145, FJOH_RS02280, FJOH_RS02285, FJOH_RS02290, FJOH_RS02295, FJOH_RS02300, FJOH_RS02305, FJOH_RS02310, FJOH_RS03120, FJOH_RS09020, FJOH_RS09025, FJOH_RS22350, FJOH_RS24300, FJOH_RS24305, FJOH_RS24310, FJOH_RS24320, yidD, Fjoh_4848, FJOH_RS25045, FJOH_RS25050, FJOH_RS25055, FJOH_RS25060, FJOH_RS25065, FJOH_RS25070, FJOH_RS25075, FJOH_RS25080 -> Mostly uncharacterized, incl. Protein of unknown function DUF4407, and Cation/H+ exchanger
FJOH_RS03120, FJOH_RS09020, FJOH_RS09025, FJOH_RS22350, FJOH_RS24300, FJOH_RS24305, FJOH_RS24310, FJOH_RS24320, yidD, Fjoh_4848, FJOH_RS25045, FJOH_RS25050, FJOH_RS25055, FJOH_RS25060, FJOH_RS25065, FJOH_RS25070, FJOH_RS25075, FJOH_RS25080 -> Mostly uncharacterized, incl. Protein of unknown function DUF4407, and SH3-like domain, bacterial-type
yidD, Fjoh_4848, FJOH_RS25045, FJOH_RS25050, FJOH_RS25055, FJOH_RS25060, FJOH_RS25065, FJOH_RS25070, FJOH_RS25075, FJOH_RS25080 -> Mixed, incl. Protein of unknown function DUF4407, and Putative membrane protein insertion efficiency factor
Fjoh_4848, FJOH_RS25045, FJOH_RS25050, FJOH_RS25055, FJOH_RS25060 -> Protein of unknown function DUF4407, and Heat shock protein binding
FJOH_RS03120, FJOH_RS09020, FJOH_RS09025, FJOH_RS22350, FJOH_RS24300, FJOH_RS24305, FJOH_RS24310, FJOH_RS24320 -> Mixed, incl. SH3-like domain, bacterial-type, and Multiheme cytochrome superfamily
FJOH_RS02250, FJOH_RS02255, FJOH_RS02260, FJOH_RS02265, FJOH_RS02270, FJOH_RS26145, FJOH_RS02280, FJOH_RS02285, FJOH_RS02290, FJOH_RS02295, FJOH_RS02300, FJOH_RS02305, FJOH_RS02310 -> Mostly uncharacterized, incl. Ribbon-helix-helix, and Steroid hydroxylase activity
FJOH_RS02290, FJOH_RS02295, FJOH_RS02300, FJOH_RS02305, FJOH_RS02310 -> Mixed, incl. Steroid hydroxylase activity, and HTH ArsR-type DNA-binding domain
FJOH_RS01170, FJOH_RS02725, FJOH_RS02735, FJOH_RS09055, FJOH_RS09880 -> Novobiocin biosynthesis, and L-phenylalanine metabolic process
FJOH_RS02250, FJOH_RS02255, FJOH_RS02260, FJOH_RS02265, FJOH_RS02270 -> Mixed, incl. Ribbon-helix-helix, and mRNA binding
FJOH_RS00985, FJOH_RS00990, FJOH_RS02425, FJOH_RS03600, FJOH_RS04120, FJOH_RS04125, FJOH_RS04130, FJOH_RS05850, FJOH_RS06675, FJOH_RS06680, FJOH_RS06685, FJOH_RS06695, FJOH_RS06700, FJOH_RS11240, FJOH_RS11245, FJOH_RS11250, FJOH_RS11255, FJOH_RS12135, FJOH_RS12140, FJOH_RS12575, FJOH_RS13325, FJOH_RS13330, FJOH_RS13335, FJOH_RS13340, FJOH_RS13515, FJOH_RS14625, FJOH_RS14815, FJOH_RS16320, FJOH_RS16325, FJOH_RS17345, FJOH_RS18755, FJOH_RS18760, FJOH_RS18765, FJOH_RS18770, FJOH_RS18775, FJOH_RS18780, FJOH_RS18785, FJOH_RS18790, FJOH_RS19260, FJOH_RS19265, FJOH_RS19270, FJOH_RS19275, FJOH_RS19280, FJOH_RS27050, FJOH_RS19285, FJOH_RS21740, FJOH_RS21745, FJOH_RS24985 -> Mixed, incl. Lambda repressor-like, DNA-binding domain superfamily, and DNA damage-inducible protein DinB
FJOH_RS00985, FJOH_RS00990, FJOH_RS02425, FJOH_RS03600, FJOH_RS04120, FJOH_RS04125, FJOH_RS04130, FJOH_RS05850, FJOH_RS06675, FJOH_RS06680, FJOH_RS06685, FJOH_RS06695, FJOH_RS06700, FJOH_RS11240, FJOH_RS11245, FJOH_RS11250, FJOH_RS11255, FJOH_RS12135, FJOH_RS12140, FJOH_RS12575, FJOH_RS13325, FJOH_RS13330, FJOH_RS13335, FJOH_RS13340, FJOH_RS13515, FJOH_RS14625, FJOH_RS14815, FJOH_RS16320, FJOH_RS16325, FJOH_RS17345, FJOH_RS18755, FJOH_RS18760, FJOH_RS18765, FJOH_RS18770, FJOH_RS18775, FJOH_RS18780, FJOH_RS18785, FJOH_RS18790, FJOH_RS21740, FJOH_RS21745, FJOH_RS24985 -> Mixed, incl. Lambda repressor-like, DNA-binding domain superfamily, and DNA damage-inducible protein DinB
FJOH_RS00985, FJOH_RS00990, FJOH_RS02425, FJOH_RS03600, FJOH_RS04120, FJOH_RS04125, FJOH_RS04130, FJOH_RS05850, FJOH_RS06675, FJOH_RS06680, FJOH_RS06685, FJOH_RS06695, FJOH_RS06700, FJOH_RS12135, FJOH_RS12140, FJOH_RS12575, FJOH_RS13325, FJOH_RS13330, FJOH_RS13335, FJOH_RS13340, FJOH_RS13515, FJOH_RS14625, FJOH_RS14815, FJOH_RS16320, FJOH_RS16325, FJOH_RS17345, FJOH_RS18755, FJOH_RS18760, FJOH_RS18765, FJOH_RS18770, FJOH_RS18775, FJOH_RS18780, FJOH_RS18785, FJOH_RS18790, FJOH_RS21740, FJOH_RS24985 -> Mixed, incl. Lambda repressor-like, DNA-binding domain superfamily, and DNA damage-inducible protein DinB
FJOH_RS00985, FJOH_RS00990, FJOH_RS02425, FJOH_RS03600, FJOH_RS04120, FJOH_RS04125, FJOH_RS04130, FJOH_RS05850, FJOH_RS12135, FJOH_RS12140, FJOH_RS12575, FJOH_RS13325, FJOH_RS13330, FJOH_RS13335, FJOH_RS13340, FJOH_RS13515, FJOH_RS14625, FJOH_RS14815, FJOH_RS16320, FJOH_RS16325, FJOH_RS17345, FJOH_RS18755, FJOH_RS18760, FJOH_RS18765, FJOH_RS18770, FJOH_RS18775, FJOH_RS18780, FJOH_RS18785, FJOH_RS18790, FJOH_RS21740, FJOH_RS24985 -> Mixed, incl. Lambda repressor-like, DNA-binding domain superfamily, and DNA damage-inducible protein DinB
FJOH_RS00985, FJOH_RS00990, FJOH_RS02425, FJOH_RS03600, FJOH_RS04120, FJOH_RS04125, FJOH_RS04130, FJOH_RS05850, FJOH_RS12575, FJOH_RS13515, FJOH_RS14625, FJOH_RS14815, FJOH_RS16320, FJOH_RS16325, FJOH_RS17345, FJOH_RS18755, FJOH_RS18760, FJOH_RS18765, FJOH_RS18770, FJOH_RS18775, FJOH_RS18780, FJOH_RS18785, FJOH_RS18790, FJOH_RS21740, FJOH_RS24985 -> Mixed, incl. Helix-turn-helix domain, and DNA damage-inducible protein DinB
FJOH_RS00985, FJOH_RS00990, FJOH_RS02425, FJOH_RS03600, FJOH_RS04120, FJOH_RS04125, FJOH_RS04130, FJOH_RS05850, FJOH_RS12575, FJOH_RS13515, FJOH_RS14625, FJOH_RS14815, FJOH_RS17345, FJOH_RS21740, FJOH_RS24985 -> Mixed, incl. Helix-turn-helix domain, and DNA damage-inducible protein DinB
FJOH_RS02425, FJOH_RS03600, FJOH_RS05850, FJOH_RS12575, FJOH_RS13515, FJOH_RS14625, FJOH_RS21740 -> Helix-turn-helix domain, and Helix-turn-helix XRE-family like proteins
FJOH_RS00985, FJOH_RS00990, FJOH_RS04120, FJOH_RS04125, FJOH_RS04130 -> DNA damage-inducible protein DinB, and WYL domain
FJOH_RS18760, FJOH_RS18765, FJOH_RS18770, FJOH_RS18775, FJOH_RS18780 -> Mixed, incl. Cro/C1-type helix-turn-helix domain
FJOH_RS06675, FJOH_RS06680, FJOH_RS06685, FJOH_RS06695, FJOH_RS06700 -> Mixed, incl. Haem oxygenase-like, multi-helical, and Biosynthesis of unsaturated fatty acids
dapF, dapB, FJOH_RS02730, lysA, FJOH_RS13095, FJOH_RS13440, FJOH_RS14875, FJOH_RS16580, FJOH_RS17240, argH, FJOH_RS17740, argB, FJOH_RS17750, FJOH_RS17765, argC, FJOH_RS17775, FJOH_RS17780, dapA, rocD, FJOH_RS24205 -> Arginine biosynthetic process, and Lysine biosynthetic process
FJOH_RS19260, FJOH_RS19265, FJOH_RS19270, FJOH_RS19275, FJOH_RS19280 -> Mixed, incl. Helix-turn-helix XRE-family like proteins
FJOH_RS16580, argH, FJOH_RS17740, argB, FJOH_RS17750, FJOH_RS17765, argC, FJOH_RS17775, FJOH_RS17780, rocD, FJOH_RS24205 -> Arginine biosynthetic process, and ArgE/DapE/ACY1/CPG2/YscS, conserved site
FJOH_RS03190, FJOH_RS15455, FJOH_RS15460, Fjoh_2981, Fjoh_2982, FJOH_RS26585, FJOH_RS15475, FJOH_RS15480, FJOH_RS15485, traN, traM, traK, traJ, FJOH_RS15580, FJOH_RS15585, FJOH_RS26595, FJOH_RS15595, FJOH_RS15635, FJOH_RS15640, FJOH_RS15645, mobA, mobB, mobC, FJOH_RS15670, FJOH_RS15675, FJOH_RS15680, FJOH_RS15685, FJOH_RS15895, FJOH_RS15900, FJOH_RS15905, FJOH_RS15910, FJOH_RS18285, FJOH_RS18290, FJOH_RS18315, FJOH_RS18320, FJOH_RS18325, FJOH_RS18330, FJOH_RS18340, FJOH_RS18345, FJOH_RS18415, FJOH_RS18420, FJOH_RS18670, FJOH_RS19075, FJOH_RS19080, FJOH_RS19480, FJOH_RS19485, FJOH_RS21245, FJOH_RS22470, FJOH_RS22490, FJOH_RS22495, FJOH_RS22500, FJOH_RS22530, FJOH_RS22535, FJOH_RS22540, FJOH_RS22545, FJOH_RS22550, FJOH_RS22555, FJOH_RS22660 -> Mixed, incl. Organelle organization, and MobC-like protein
FJOH_RS18285, FJOH_RS18290, traN, traM, traK, traJ, FJOH_RS18315, FJOH_RS18320, FJOH_RS18325, FJOH_RS18330, FJOH_RS18340, FJOH_RS18345, FJOH_RS18415, FJOH_RS18420, mobC, FJOH_RS18670, FJOH_RS19075, FJOH_RS19080, FJOH_RS19480, FJOH_RS19485, FJOH_RS22470, FJOH_RS22490, FJOH_RS22495, FJOH_RS22500, FJOH_RS22530, FJOH_RS22535, FJOH_RS22540, FJOH_RS22545, FJOH_RS22550, FJOH_RS22555, FJOH_RS22660 -> Mostly uncharacterized, incl. Endonuclease relaxase, MobA/VirD2, and Type IV secretion system protein TraG/VirD4
FJOH_RS18285, FJOH_RS18290, traN, traM, traK, traJ, FJOH_RS18315, FJOH_RS18320, FJOH_RS18325, FJOH_RS18330, FJOH_RS18340, FJOH_RS18345, FJOH_RS19075, FJOH_RS19080, mobC, FJOH_RS19480, FJOH_RS19485, FJOH_RS22490, FJOH_RS22495, FJOH_RS22500, FJOH_RS22530, FJOH_RS22535, FJOH_RS22540, FJOH_RS22545, FJOH_RS22550, FJOH_RS22555, FJOH_RS22660 -> Mostly uncharacterized, incl. Endonuclease relaxase, MobA/VirD2, and TraG, P-loop domain
FJOH_RS18285, FJOH_RS18290, traN, traM, traK, traJ, FJOH_RS18315, FJOH_RS18320, FJOH_RS18325, FJOH_RS18330, FJOH_RS18340, FJOH_RS18345, FJOH_RS19075, FJOH_RS19080, mobC, FJOH_RS19480, FJOH_RS19485 -> Mixed, incl. Endonuclease relaxase, MobA/VirD2, and MobC-like protein
FJOH_RS18285, FJOH_RS18290, traN, traM, traK, traJ, FJOH_RS18315, FJOH_RS18320, FJOH_RS18325, FJOH_RS18330, FJOH_RS18340, FJOH_RS18345 -> Mostly uncharacterized, incl. TraG, P-loop domain, and Conjugative transposon, TraN
traK, traJ, FJOH_RS18315, FJOH_RS18325, FJOH_RS18330, FJOH_RS18340, FJOH_RS18345 -> Mixed, incl. TraG, P-loop domain, and Conjugative transposon, TraJ
argH, argB, FJOH_RS17750, argC, FJOH_RS17775 -> Arginine biosynthesis, and Amino acid binding
FJOH_RS22490, FJOH_RS22495, FJOH_RS22500, traN, traM, traK, traJ, FJOH_RS22530, FJOH_RS22535, FJOH_RS22540, FJOH_RS22545, FJOH_RS22550, FJOH_RS22555, FJOH_RS22660, mobC -> Mostly uncharacterized, incl. TraG, P-loop domain, and Conjugative transposon, TraN
traK, traJ, FJOH_RS22530, FJOH_RS22540, FJOH_RS22545, FJOH_RS22550, FJOH_RS22555 -> Mixed, incl. TraG, P-loop domain, and Conjugative transposon, TraJ
FJOH_RS22490, FJOH_RS22495, FJOH_RS22500, traN, traM -> Mixed, incl. Conjugative transposon, TraN, and Conjugative transposon, TraM
FJOH_RS15455, FJOH_RS15460, Fjoh_2981, Fjoh_2982, FJOH_RS26585, FJOH_RS15475, FJOH_RS15480, FJOH_RS15485, traN, traM, traK, traJ, FJOH_RS15580, FJOH_RS15585, FJOH_RS26595, FJOH_RS15595, FJOH_RS15635, FJOH_RS15640, FJOH_RS15645, mobA, mobB, mobC, FJOH_RS15670, FJOH_RS15675, FJOH_RS15680, FJOH_RS15685, FJOH_RS15895, FJOH_RS15900, FJOH_RS15905, FJOH_RS15910, FJOH_RS21245 -> Mostly uncharacterized, incl. MobC-like protein, and Exodeoxyribonuclease V complex
FJOH_RS15455, FJOH_RS15460, Fjoh_2981, Fjoh_2982, FJOH_RS26585, FJOH_RS15475, FJOH_RS15480, FJOH_RS15485, traN, traM, traK, traJ, FJOH_RS15580, FJOH_RS15585, FJOH_RS26595, FJOH_RS15595, FJOH_RS15635, FJOH_RS15640, FJOH_RS15645, mobA, mobB, mobC, FJOH_RS15670, FJOH_RS15675, FJOH_RS15680, FJOH_RS15685 -> Mixed, incl. MobC-like protein, and Exodeoxyribonuclease V complex
traN, traM, traK, traJ, FJOH_RS15580, FJOH_RS15585, FJOH_RS26595, FJOH_RS15595, mobA, mobB, mobC, FJOH_RS15670, FJOH_RS15675, FJOH_RS15680, FJOH_RS15685 -> Mixed, incl. MobC-like protein, and Exodeoxyribonuclease V complex
traN, traM, traK, traJ, FJOH_RS15580, FJOH_RS15585, FJOH_RS26595, FJOH_RS15595, mobA, mobB, mobC -> Mostly uncharacterized, incl. TraG, P-loop domain, and Conjugative transposon, TraN
